Proline biosynthesis in Candidatus Sulfidibacterium hydrothermale

Genome GCF_020149915.1 (Bacteroidota); 2 of 4 orthologous groups present.

- ProC, Pyrroline-5-carboxylate reductase (COG0345; EC 1.5.1.2): LA303_RS08215 (WP_240524798.1, 268 aa)
- OCDMu, Ornithine cyclodeaminase (COG2423; EC 4.3.1.12): LA303_RS10975 (WP_240525441.1, 319 aa)
Not found in this genome: ProB (COG0263), ProA (COG0014)
